LPS lipid A biosynthesis in Sphingobacterium puteale

Class: Bacterial outer membrane biogenesis. Proteins placed by automatic annotation (unreviewed entries).

Member: UDP-3-O-(3-hydroxymyristoyl)glucosamine N-acyltransferase (EC 2.3.1.191). Genes: lpxD (D7322_11420, A0A420VYQ9)
  a UDP-3-O-[(3R)-3-hydroxyacyl]-alpha-D-glucosamine + a (3R)-hydroxyacyl-[ACP] = a UDP-2-N,3-O-bis[(3R)-3-hydroxyacyl]-alpha-D-glucosamine + holo-[ACP] + H(+) [RHEA:53836]
